One subsystem of AGORA2 Bacteroides oleiciplenus YIT 12058, a genome-scale metabolic model of Bacteroides oleiciplenus YIT 12058, version 2.01: 30 reactions and 14 genes.

1. 3-deoxy-D-manno-octulosonic-acid 8-phosphate synthease, reversible, EC 2.5.1.55
   D-Arabinose 5-phosphate + H2O + Phosphoenolpyruvate ⇌ 3-Deoxy-D-manno-octulosonate 8-phosphate + phosphate  (cytosol)
   Genes: g.27474.CDS.1114

2. 3-deoxy-manno-octulosonate-8-phosphatase, EC 3.1.3.45
   H2O + 3-Deoxy-D-manno-octulosonate 8-phosphate → 3-Deoxy-D-manno-2-octulosonate + phosphate  (cytosol)
   Genes: g.27474.CDS.4004 or g.27474.CDS.2711

3. 3-deoxy-manno-octulosonate cytidylyltransferase, EC 2.7.7.38
   CTP + 3-Deoxy-D-manno-2-octulosonate → CMP-3-deoxy-D-manno-octulosonate + Diphosphate  (cytosol)
   Genes: g.27474.CDS.175 or g.27474.CDS.4385

4. 3-deoxy-D-manno-octulosonic acid transferase, EC 2.4.99.13
   CMP-3-deoxy-D-manno-octulosonate + KDO-lipid IV(A) ⇌ CMP + H+ + KDO(2)-lipid IV(A)  (cytosol)
   Genes: g.27474.CDS.5582

5. Endotoxin Synthesis (lauroyl transferase), EC 2.3.1.-
   Dodecanoyl-ACP (n-C12:0ACP) + KDO(2)-lipid IV(A) → acyl carrier protein + KDO(2)-lipid IV(A) with laurate  (cytosol)
   Genes: g.27474.CDS.4713 or g.27474.CDS.3389

6. Endotoxin Synthesis (myristoyl transferase), EC 2.3.1.-
   KDO(2)-lipid IV(A) with laurate + Myristoyl-ACP (n-C14:0ACP) → acyl carrier protein + KDO(2)-lipid (A)  (cytosol)

7. heptosyltransferase I (LPS core synthesis), EC 2.4.1.-
   ADP-L-glycero-D-manno-heptose + KDO(2)-lipid (A) → ADP + H+ + heptosyl-kdo2-lipidA  (cytosol)

8. heptosyltransferase II (LPS core synthesis), EC 2.4.1.-
   ADP-L-glycero-D-manno-heptose + heptosyl-kdo2-lipidA → ADP + H+ + heptosyl-heptosyl-kdo2-lipidA  (cytosol)

9. LPS heptose kinase I (LPS core synthesis), EC 2.7.1.166
   ATP + heptosyl-heptosyl-kdo2-lipidA → ADP + H+ + phospho-heptosyl-heptosyl-kdo2-lipidA  (cytosol)

10. heptosyltransferase III (LPS core synthesis), EC 2.4.1.-
   ADP-L-glycero-D-manno-heptose + phospho-heptosyl-heptosyl-kdo2-lipidA → ADP + H+ + heptosyl-phospho-heptosyl-heptosyl-kdo2-lipidA  (cytosol)

11. LPS heptose kinase II (LPS core synthesis), EC 2.7.1.167
   ATP + heptosyl-phospho-heptosyl-heptosyl-kdo2-lipidA → ADP + H+ + phospho-heptosyl-phospho-heptosyl-heptosyl-kdo2-lipidA  (cytosol)

12. 3-deoxy-D-manno-octulosonic acid transferase III (LPS core biosynthesis), EC 2.4.99.12
   CMP-3-deoxy-D-manno-octulosonate + phospho-heptosyl-phospho-heptosyl-heptosyl-kdo2-lipidA → CMP + H+ + kdo-phospho-heptosyl-phospho-heptosyl-heptosyl-kdo2-lipidA  (cytosol)

13. rhamnosyltransferase I (LPS core biosynthesis), EC 2.4.1.-
   dTDP-L-rhamnose + kdo-phospho-heptosyl-phospho-heptosyl-heptosyl-kdo2-lipidA → dTDP + H+ + inner core oligosaccharide lipid A (E coli)  (cytosol)

14. glucosyltransferase I (LPS core synthesis), EC 2.4.1.-
   inner core oligosaccharide lipid A (E coli) + UDPglucose → glucosyl-inner core oligosaccharide lipid A + H+ + UDP  (cytosol)

15. galactosyltransferase I (LPS core synthesis), EC 2.4.1.-
   glucosyl-inner core oligosaccharide lipid A + UDPglucose → galactosyl-glucosyl-inner core oligosaccharide lipid A + H+ + UDP  (cytosol)

16. glucosyltransferase II (LPS core synthesis), EC 2.4.1.-
   galactosyl-glucosyl-inner core oligosaccharide lipid A + UDPglucose → glucosyl-galactosyl-glucosyl-inner core oligosaccharide lipid A + H+ + UDP  (cytosol)

17. glucosyltransferase III (LPS core synthesis), EC 2.4.1.-
   glucosyl-galactosyl-glucosyl-inner core oligosaccharide lipid A + UDPglucose → glucosyl-glucosyl-galactosyl-glucosyl-inner core oligosaccharide lipid A + H+ + UDP  (cytosol)

18. heptosyltransferase IV (LPS core synthesis), EC 2.4.1.56
   ADP-L-glycero-D-manno-heptose + glucosyl-glucosyl-galactosyl-glucosyl-inner core oligosaccharide lipid A → ADP + core oligosaccharide lipid A + H+  (cytosol)

19. 3-deoxy-D-manno-octulosonic acid transferase, EC 2.4.99.12
   CMP-3-deoxy-D-manno-octulosonate + 2,3,23-Tetrakis(beta-hydroxymyristoyl)-D-glucosaminyl-1,6-beta-D-glucosamine 1,4-bisphosphate → CMP + H+ + KDO-lipid IV(A)  (cytosol)
   Genes: g.27474.CDS.5582

20. sedoheptulose 7-phosphate isomerase (reversible), EC 5.3.1.-
   Sedoheptulose 7-phosphate ⇌ D-Glycero-D-manno-heptose 7-phosphate  (cytosol)

21. D-glycero-D-manno-heptose 7-phosphate kinase, EC 2.7.1.167, 2.7.7.70
   ATP + D-Glycero-D-manno-heptose 7-phosphate → ADP + D-Glycero-D-manno-heptose 1,7-bisphosphate + H+  (cytosol)

22. D-glycero-D-manno-heptose 1,7-bisphosphate phosphatase, EC 3.1.3.82, 3.1.3.83
   D-Glycero-D-manno-heptose 1,7-bisphosphate + H2O → D-Glycero-D-manno-heptose 1-phosphate + phosphate  (cytosol)

23. D-glycero-D-manno-hepose 1-phosphate adenyltransferase, EC 2.7.1.167, 2.7.7.70
   ATP + D-Glycero-D-manno-heptose 1-phosphate + H+ → ADP-D-glycero-D-manno-heptose + Diphosphate  (cytosol)

24. ADP-D-glycero-D-manno-heptose epimerase, EC 5.1.3.20
   ADP-D-glycero-D-manno-heptose → ADP-L-glycero-D-manno-heptose  (cytosol)

25. dTDP-4-dehydrorhamnose reductase, reversible, EC 1.1.1.133
   dTDP-4-dehydro-6-deoxy-L-mannose(2-) + H+ + NADPH ⇌ dTDP-L-rhamnose + NADP+  (cytosol)
   Genes: (g.27474.CDS.5482 or g.27474.CDS.632) or (g.27474.CDS.5482 or g.27474.CDS.632)

26. UDP-3-O-acetylglucosamine deacetylase, EC 3.5.1.108
   H2O + UDP-3-O-(3-hydroxytetradecanoyl)-N-acetylglucosamine → Acetate + UDP-3-O-(3-hydroxytetradecanoyl)-D-glucosamine  (cytosol)

27. UDP-3-O-(3-hydroxymyristoyl)glucosamine acyltransferase, EC 2.3.1.191
   (R)-3-Hydroxytetradecanoyl-[acyl-carrier protein] + UDP-3-O-(3-hydroxytetradecanoyl)-D-glucosamine → acyl carrier protein + H+ + UDP-2,3-bis(3-hydroxytetradecanoyl)glucosamine  (cytosol)
   Genes: g.27474.CDS.4431

28. Lipid A disaccaride synthase, EC 2.4.1.182
   2,3-Bis(3-hydroxytetradecanoyl)-beta-D-glucosaminyl 1-phosphate + UDP-2,3-bis(3-hydroxytetradecanoyl)glucosamine → H+ + Lipid A Disaccharide + UDP  (cytosol)
   Genes: g.27474.CDS.4020

29. Tetraacyldisaccharide 4kinase, EC 2.7.1.130
   ATP + Lipid A Disaccharide → ADP + H+ + 2,3,23-Tetrakis(beta-hydroxymyristoyl)-D-glucosaminyl-1,6-beta-D-glucosamine 1,4-bisphosphate  (cytosol)
   Genes: g.27474.CDS.3447

30. UDP-sugar hydrolase, EC 3.6.1.45
   H2O + UDP-2,3-bis(3-hydroxytetradecanoyl)glucosamine → 2 H+ + 2,3-Bis(3-hydroxytetradecanoyl)-beta-D-glucosaminyl 1-phosphate + UMP  (cytosol)
   Genes: g.27474.CDS.2772

Genes: g.27474.CDS.5582, g.27474.CDS.4713, g.27474.CDS.3389, g.27474.CDS.175, g.27474.CDS.4385, g.27474.CDS.4004, g.27474.CDS.2711, g.27474.CDS.1114, g.27474.CDS.4020, g.27474.CDS.5482, g.27474.CDS.632, g.27474.CDS.3447, g.27474.CDS.4431, g.27474.CDS.2772

Subsystem: Lipopolysaccharide biosynthesis